Organism: Anaerotignum propionicum DSM 1682 X2, genome GCF_001561955.1 (Clostridia); 20 of 21 orthologous groups of one pathway present.

- RpsA, Ribosomal protein S1 (COG0539): CPRO_RS12325 (WP_066052338.1, 655 aa)
- RpsB, Ribosomal protein S2 (COG0052): CPRO_RS07610 (WP_066049897.1, 240 aa)
- RpsC, Ribosomal protein S3 (COG0092): CPRO_RS02665 (WP_066047594.1, 219 aa)
- RpsE, Ribosomal protein S5 (COG0098): CPRO_RS02720 (WP_066047622.1, 167 aa)
- RpsF, Ribosomal protein S6 (COG0360): CPRO_RS00285 (WP_066046575.1, 95 aa)
- RpsG, Ribosomal protein S7 (COG0049): CPRO_RS12630 (WP_066052503.1, 156 aa)
- RpsH, Ribosomal protein S8 (COG0096): CPRO_RS02705 (WP_066047617.1, 133 aa)
- RpsI, Ribosomal protein S9 (COG0103): CPRO_RS02825 (WP_066047658.1, 130 aa)
- RpsJ, Ribosomal protein S10 (COG0051): CPRO_RS02630 (WP_066047582.1, 104 aa)
- RpsK, Ribosomal protein S11 (COG0100): CPRO_RS02770 (WP_066047634.1, 133 aa)
- RpsL, Ribosomal protein S12 (COG0048): CPRO_RS12635 (WP_066052505.1, 144 aa)
- RpsM, Ribosomal protein S13 (COG0099): CPRO_RS02765 (WP_066047632.1, 122 aa)
- RpsN, Ribosomal protein S14 (COG0199): CPRO_RS02700 (WP_066047615.1, 61 aa)
- RpsO, Ribosomal protein S15P/S13E (COG0184): CPRO_RS12240 (WP_066052293.1, 87 aa)
- RpsP, Ribosomal protein S16 (COG0228): CPRO_RS09935 (WP_066051149.1, 82 aa)
- RpsQ, Ribosomal protein S17 (COG0186): CPRO_RS02680 (WP_066047601.1, 85 aa)
- RpsR, Ribosomal protein S18 (COG0238): CPRO_RS00295 (WP_066046580.1, 76 aa)
- RpsS, Ribosomal protein S19 (COG0185): CPRO_RS02655 (WP_066047591.1, 94 aa)
- RpsT, Ribosomal protein S20 (COG0268): CPRO_RS03265 (WP_066047813.1, 86 aa)
- RpsU, Ribosomal protein S21 (COG0828): CPRO_RS01330 (WP_022255363.1, 58 aa)
Not found in this genome: RpsD (COG0522)

Pathway or system: Ribosome 30S subunit.
